Organism: Andreesenella acetica. Proteins placed by automatic annotation (unreviewed entries).

Sub-pathway: L-threonine from L-aspartate
Step 1 of 5: aspartate kinase (EC 2.7.2.4). Genes: dapG1 (CACET_c03840, A0A0D8IEK5), CACET_c07110 (A0A0D8IEP7), dapG2 (CACET_c09050, A0A0D8IGS2)
  L-aspartate + ATP = 4-phospho-L-aspartate + ADP [RHEA:23776]
Step 2 of 5: aspartate-semialdehyde dehydrogenase (EC 1.2.1.11). Genes: asd (CACET_c09010, A0A0D8IDJ2)
  L-aspartate 4-semialdehyde + phosphate + NADP(+) = 4-phospho-L-aspartate + NADPH + H(+) [RHEA:24284]
Step 3 of 5: homoserine dehydrogenase (EC 1.1.1.3). Genes: hom (CACET_c37390, A0A0D8I7D6)
  L-homoserine + NADP(+) = L-aspartate 4-semialdehyde + NADPH + H(+) [RHEA:15761]
Step 4 of 5: homoserine kinase (EC 2.7.1.39). Genes: thrB (CACET_c37370, A0A0D8I7H7)
  L-homoserine + ATP = O-phospho-L-homoserine + ADP + H(+) [RHEA:13985]
Step 5 of 5: threonine synthase (EC 4.2.3.1). Genes: thrC (CACET_c37380, A0A0G3WEU8)
  O-phospho-L-homoserine + H2O = L-threonine + phosphate [RHEA:10840]

Pathway: L-threonine biosynthesis (amino-acid biosynthesis) in Andreesenella acetica.
